Organism: Beta vulgaris subsp. vulgaris
Source: MapMan bin assignment (MapMan store resource 534)

Genes assigned to this bin (1):
- bv2_038240_kdso

MapMan bin: Amino acid metabolism > amino acid degradation > branched-chain amino acids > 3-hydroxyisobutyryl-CoA hydrolase (CHY)
Identifier: 4.6.7.4
Parent bin: Amino acid metabolism > amino acid degradation > branched-chain amino acids
